Organism: Gordonia sputi NBRC 100414. Proteins placed by automatic annotation (unreviewed entries).

Member: apolipoprotein N-acyltransferase (EC 2.3.1.269). Genes: lnt (GOSPT_022_02070, H5TWK3)
  N-terminal S-1,2-diacyl-sn-glyceryl-L-cysteinyl-[lipoprotein] + a glycerophospholipid = N-acyl-S-1,2-diacyl-sn-glyceryl-L-cysteinyl-[lipoprotein] + a 2-acyl-sn-glycero-3-phospholipid + H(+) [RHEA:48228]

Pathway: lipoprotein biosynthesis (N-acyl transfer) (protein modification) in Gordonia sputi NBRC 100414.
